Organism: Oryza glaberrima
Source: OglaberrimaCyc enzyme list, placed on PMN pathways by enzyme name (computationally predicted pathway/genome database)

Reactions in order:
1. gibberellin A12 + a reduced [NADPH-hemoprotein reductase] + dioxygen => gibberellin A53 + an oxidized [NADPH-hemoprotein reductase] + H2O (EC 1.14.14)
   enzyme: gibberellin C13 oxidase, encoded by ORGLA07G0230100, ORGLA07G0234400, ORGLA07G0208500, ORGLA11G0199300
2. gibberellin A53 + 2-oxoglutarate + dioxygen => gibberellin44 (open lactone form) + CO2 + succinate (EC 1.14.11)
   enzyme: (gibberellin-53), 2-oxoglutarate:oxygen oxidoreductase, encoded by ORGLA07G0037700, ORGLA01G0334700, ORGLA05G0146800
3. gibberellin44 (open lactone form) + 2-oxoglutarate + dioxygen => H2O + gibberellin A19 + succinate + CO2 (EC 1.14.11.12)
   enzyme: (gibberellin-44), 2-oxoglutarate:oxygen oxidoreductase, encoded by ORGLA07G0037700, ORGLA01G0334700, ORGLA05G0146800
4. gibberellin A19 + 2-oxoglutarate + dioxygen => H+ + gibberellin A20 + 2 CO2 + succinate (EC 1.14.11)
   enzyme: (gibberellin-19), 2-oxoglutarate:oxygen oxidoreductase, encoded by ORGLA07G0037700, ORGLA01G0334700, ORGLA05G0146800
5. gibberellin A20 + 2-oxoglutarate + dioxygen => gibberellin A1 + succinate + CO2 (EC 1.14.11.15)
   no enzyme is linked to this step in the database
6. gibberellin A19 + 2-oxoglutarate + dioxygen => H+ + gibberellin A17 + succinate + CO2 (EC 1.14.11)
   no enzyme is linked to this step in the database
   follows step 3
7. H+ + gibberellin44 (open lactone form) + 2-oxoglutarate + dioxygen => gibberellin A38 + succinate + CO2 + H2O (EC 1.14.11)
   no enzyme is linked to this step in the database
   follows step 2

Genes (7): ORGLA07G0230100, ORGLA07G0234400, ORGLA07G0208500, ORGLA11G0199300, ORGLA07G0037700, ORGLA01G0334700, ORGLA05G0146800

Pathway name: gibberellin biosynthesis III (early C-13 hydroxylation)

Identifier: PWY-5035
Pathway class: Gibberellin biosynthesis
Linked pathways: gibberellin A12 -> GA12 biosynthesis
Evidence in the reference record: experimental

Summary (from the reference record of this pathway):
General Information: At the time of this review, 136 fully characterized gibberellins (starting with GA1 [PMID 5638147]) have been identified in more than a hundred vascular plant species, seven bacteria and seven fungi [PMID 11986764]. Of these gibberellins only a few have biological activity. Many of the GAs identified early in the history of the discovery of these hormones are the ones which possess the highest biological activity. These include GA1, GA3, GA4, GA5, GA6 and GA7. GA1 is the most active GA for stem elongation in Zea mays and Pisum sativum, while GA4 is the most active GA in Cucurbitaceae and in Arabidopsis thaliana. GA3 (gibberellic acid), on the other hand, has been identified in more than 40 plants and is the major GA in the fungus Gibberella fujikuroi. GA3 is used commercially to promote seed germination, stem elongation and fruit growth. In Lolium, GA5 and GA6 have been shown to enhance flowering, whilst GA1 and GA4 enhanced stem elongation [PMID 12475622]. Gibberellins are diterpenes which, in higher plants, are synthesized in the plastids from glyceraldehyde-3-phosphate and pyruvate via the isopentenyl diphosphate (IPP). They all have either 19 or 20 carbon units grouped into either four or five ring systems (see C20 skeleton and C19 skeleton, respectively). The fifth ring is a lactone ring. GAs containing a tetracyclic ent-gibberellane structure (C20 skeleton) are called C20-GAs, whereas GAs containing a pentacyclic 20-nor-ent-gibberellane structure (C19 skeleton) are called C19-GAs. C20-GAs do not usually have biological activity but can be metabolized to active C19-GAs (note that not all C19-GAs are bioactive). Gibberellins are believed to be synthesized in young tissues of the shoot and also the developing seed. It is uncertain whether young root tissues also produce gibberellins. There is also some evidence that leaves may be the source of some biosynthesis.Active gibberellins show many physiological effects, each depending on the type of gibberellin present as well as the species of plant. Some of the physiological processes stimulated by gibberellins are: i) stimulation of stem elongation by stimulating cell division and elongation, ii) stimulation of bolting/flowering in response to long days, iii) interruption of seed dormancy in plants requiring stratification or light to induce germination, iv) stimulation of enzyme production (α-amylases) in germinating cereal grains for mobilization of seed reserves, v) induction of maleness in dioecious flowers (sex expression), vi) parthenocarpic (seedless) fruit development, and vii) delay of senescence in leaves and citrus fruits. Certain commercial chemicals which are used to stunt growth do so in part because they block the synthesis of gibberellins. Some of these chemicals are phosphon D, amo-1618, cycocel, ancymidol and paclobutrazol (more inhibitors of GA biosynthesis can be found in ). During active growth, the plant will maintain gibberellin homeostasis by metabolizing most gibberellins by rapid hydroxylation to inactive conjugates. Active gibberellin A3 is degraded much slower which helps to explain the symptoms observed in the disease bakanae caused by the rice pathogen Gibberella fujikuroi. This pathogen produces large amounts of GA3 which it secretes. Inactive conjugates might be stored or translocated via the phloem and xylem before their release (activation) at the proper time and in the proper tissue. This Pathway: GA12, the first true gibberellin is synthesized in plastids (see GA12 biosynthesis). It is then further oxidized in the cytosol to a wide range of gibberellins. Depending on the sequence of hydroxylation at the 3β- and 13-positions, parallel pathways branch from GA12 to the C19-GAs, the number and prevalence of these branch pathways varying from species to species. The presence of the early 13-hydroxylation branch pathway, a pathway originating from GA12 via GA53 and leading to the hydroxylated C19 GA1 has been demonstrated in many species including maize, rice, pea and Arabidopsis thaliana [PMID 10557253, 11117879, 9154988, 7630935]. Enzymes: The reactions of this pathway are catalyzed by 2-oxoglutarate-dependent dioxygenases. The first step of this pathway is performed by a gibberellin 13-hydroxylase which to date has not been identified in any of the plant species studied. This elusive enzyme allows for the conversion of GA12 to GA53. The following enzyme of this pathway, gibberellin 20-oxidase, catalyzes the removal of C-20, thereby forming the C19-skeleton in GA20. This enzyme performs the sequential oxidation of C-20 to the alcohol and aldehyde, followed by the removal of the C atom through formation of the 4, 10-lactone ring. The alcohol intermediate (GA44) must be in its open lactone form (free alcohol) to be catalyzed by the enzyme. It is however extracted from plants in its closed δ-lactone form (GIBBERELLIN-44) which is no longer oxidized by GA20-oxidases. Although it is not certain whether this form occurs naturally in planta or is an artifact of the extraction procedure, it is interesting to note that spinach cell-free extracts contain an enzyme able to catalyze the conversion of the δ-lactone form to its free alcohol form. Additional oxidation reactions leading to the formation of growth-active GAs such as GA1 are performed by gibberellin 3-oxidases which, depending on the species, are varyingly regiospecific.
